Glycine and Serine Metabolism in Ochrobactrum pseudogrignonense K8
Subsystem of EMBL GEMs Ochrobactrum pseudogrignonense K8, a genome-scale metabolic model of Ochrobactrum pseudogrignonense K8. It holds 9 reactions and 16 genes.
The model file names no subsystems; reactions are grouped by the subsystem or pathway that their identifiers have in BiGG, VMH, KEGG or MetaCyc, so a group may be only a fragment of its pathway.

1. D-serine dehydrogenase
   NADP+ + D-Serine ⇌ 2-Aminomalonate semialdehyde + H+ + NADPH  (cytosol)
   Genes: WP_007872280.1

2. L-serine dehydrogenase, EC 1.1.1.276
   NADP+ + L-Serine ⇌ 2-Aminomalonate semialdehyde + H+ + NADPH  (cytosol)
   Genes: WP_007872280.1

3. Glycerate kinase, EC 2.7.1.31
   ATP + (R)-Glycerate → D-Glycerate 2-phosphate + ADP + H+  (cytosol)
   Genes: WP_064322366.1

4. Phosphoglycerate dehydrogenase, EC 1.1.1.95
   3-Phospho-D-glycerate + NAD+ → 3-Phosphohydroxypyruvate + H+ + NADH  (cytosol)
   Genes: serA [WP_007877765_1] or WP_064321036.1 or WP_064322059.1 or WP_064322858.1 or WP_064322957.1 or L7D45_RS20210 [WP_064323182_1]

5. Phosphoserine transaminase, EC 2.6.1.52
   3-Phosphohydroxypyruvate + L-Glutamate → 2-Oxoglutarate + O-Phospho-L-serine  (cytosol)
   Genes: WP_007876560.1

6. Phosphoserine phosphatase (L-serine), EC 3.1.3.3
   H2O + O-Phospho-L-serine → Phosphate + L-Serine  (cytosol)
   Genes: WP_007875700.1

7. Glycine hydroxymethyltransferase, reversible, EC 2.1.2.1
   L-Serine + 5,6,7,8-Tetrahydrofolate ⇌ Glycine + H2O + 5,10-Methylenetetrahydrofolate  (cytosol)
   Genes: glyA [WP_007874454_1]

8. Glycine C-acetyltransferase, EC 2.3.1.37
   Acetyl-CoA + Glycine ⇌ L-2-Amino-3-oxobutanoate + CoA  (cytosol)
   Genes: WP_007880880.1

9. L-serine deaminase, EC 4.3.1.19
   L-Serine → Ammonium + Pyruvate  (cytosol)
   Genes: WP_007879979.1 or WP_064320692.1 or WP_064322742.1 or WP_084479940.1

Genes: WP_007872280.1, glyA, WP_007880880.1, WP_064322366.1, serA, WP_064321036.1, WP_064322059.1, WP_064322858.1, WP_064322957.1, L7D45_RS20210, WP_007876560.1, WP_007875700.1, WP_007879979.1, WP_064320692.1, WP_064322742.1, WP_084479940.1